# Mismatch repair - Sporothrix schenckii
KEGG pathway ssck03430
Organism: Sporothrix schenckii (Eukaryotes > Fungi > Ascomycetes > Sordariomycetes)
Genes are placed on KEGG's reference pathway by orthology. The organism may not use every step.
Class: Genetic Information Processing > Replication and repair

[Genes]
SPSK_08337: DNA helicase II [K03657; EC 5.6.2.4]
SPSK_08387: DNA mismatch repair protein PMS2 [K10858]
SPSK_03079: DNA mismatch repair protein MLH1 [K08734]
SPSK_02949: DNA mismatch repair protein MSH6 [K08737]
SPSK_00411: DNA mismatch repair protein MSH2 [K08735]
SPSK_00073: DNA mismatch repair protein MSH3 [K08736]
SPSK_10291: DNA mismatch repair protein MLH3 [K08739]
SPSK_01394: replication factor C subunit 1 [K10754]
SPSK_06294: replication factor C subunit 2/4 [K10755]
SPSK_04381: replication factor C subunit 2/4 [K10755]
SPSK_01787: replication factor C subunit 3/5 [K10756]
SPSK_09352: replication factor C subunit 3/5 [K10756]
SPSK_09621: proliferating cell nuclear antigen [K04802]
SPSK_01479: exonuclease 1 [K10746; EC 3.1.-.-]
SPSK_07207: replication factor A1 [K07466]
SPSK_03513: replication factor A2 [K10739]
SPSK_04623: replication factor A3 [K10740]
SPSK_05870: DNA polymerase delta subunit 1 [K02327; EC 2.7.7.7]
SPSK_05144: DNA polymerase delta subunit 2 [K02328]
SPSK_01261: DNA polymerase delta subunit 4 [K03505]
SPSK_01443: DNA ligase 1 [K10747; EC 6.5.1.1, 6.5.1.6, 6.5.1.7]
